L-histidine biosynthesis in Segatella maculosa OT 289

Class: Amino-acid biosynthesis. Proteins placed by automatic annotation (unreviewed entries).

Sub-pathway: L-histidine from 5-phospho-alpha-D-ribose 1-diphosphate
Step 1 of 9: ATP phosphoribosyltransferase (EC 2.4.2.17). Genes: hisG (HMPREF9944_01249, H1HM55)
  1-(5-phospho-beta-D-ribosyl)-ATP + diphosphate = 5-phospho-alpha-D-ribose 1-diphosphate + ATP [RHEA:18473]
Step 3 of 9: phosphoribosyl-AMP cyclohydrolase (EC 3.5.4.19); phosphoribosyl-ATP diphosphatase (EC 3.6.1.31). Genes: hisI (HMPREF9944_02453, H1HQK9)
  1-(5-phospho-beta-D-ribosyl)-5'-AMP + H2O = 1-(5-phospho-beta-D-ribosyl)-5-[(5-phospho-beta-D-ribosylamino)methylideneamino]imidazole-4-carboxamide [RHEA:20049]
  1-(5-phospho-beta-D-ribosyl)-ATP + H2O = 1-(5-phospho-beta-D-ribosyl)-5'-AMP + diphosphate + H(+) [RHEA:22828]
Step 4 of 9: 1-(5-phosphoribosyl)-5-[(5-phosphoribosylamino)methylideneamino]imidazole-4-carboxamide isomerase (EC 5.3.1.16). Genes: hisA (HMPREF9944_02455, H1HQL1)
  1-(5-phospho-beta-D-ribosyl)-5-[(5-phospho-beta-D-ribosylamino)methylideneamino]imidazole-4-carboxamide = 5-[(5-phospho-1-deoxy-D-ribulos-1-ylimino)methylamino]-1-(5-phospho-beta-D-ribosyl)imidazole-4-carboxamide [RHEA:15469]
Step 5 of 9: imidazole glycerol-phosphate synthase (EC 4.3.2.10). Genes: hisF (HMPREF9944_02454, H1HQL0)
  5-[(5-phospho-1-deoxy-D-ribulos-1-ylimino)methylamino]-1-(5-phospho-beta-D-ribosyl)imidazole-4-carboxamide + L-glutamine = D-erythro-1-(imidazol-4-yl)glycerol 3-phosphate + 5-amino-1-(5-phospho-beta-D-ribosyl)imidazole-4-carboxamide + L-glutamate + H(+) [RHEA:24793]
Step 5 of 9: imidazole glycerol-phosphate synthase (EC 4.3.2.10); glutaminase (EC 3.5.1.2). Genes: hisH (HMPREF9944_02456, H1HQL2)
  5-[(5-phospho-1-deoxy-D-ribulos-1-ylimino)methylamino]-1-(5-phospho-beta-D-ribosyl)imidazole-4-carboxamide + L-glutamine = D-erythro-1-(imidazol-4-yl)glycerol 3-phosphate + 5-amino-1-(5-phospho-beta-D-ribosyl)imidazole-4-carboxamide + L-glutamate + H(+) [RHEA:24793]
  L-glutamine + H2O = L-glutamate + NH4(+) [RHEA:15889]
Step 6 of 9: imidazoleglycerol-phosphate dehydratase (EC 4.2.1.19); histidinol-phosphatase (EC 3.1.3.15). Genes: hisB (HMPREF9944_00291, H1HJE7)
  D-erythro-1-(imidazol-4-yl)glycerol 3-phosphate = 3-(imidazol-4-yl)-2-oxopropyl phosphate + H2O [RHEA:11040]
  L-histidinol phosphate + H2O = L-histidinol + phosphate [RHEA:14465]
Step 7 of 9: histidinol-phosphate transaminase (EC 2.6.1.9). Genes: hisC (HMPREF9944_01251, H1HM57)
  L-histidinol phosphate + 2-oxoglutarate = 3-(imidazol-4-yl)-2-oxopropyl phosphate + L-glutamate [RHEA:23744]
Step 9 of 9: histidinol dehydrogenase (EC 1.1.1.23). Genes: hisD (HMPREF9944_01250, H1HM56)
  L-histidinol + 2 NAD(+) + H2O = L-histidine + 2 NADH + 3 H(+) [RHEA:20641]
